Pathway: Nitrogen metabolism - Methanimicrococcus hongohii
KEGG pathway mehf00910
Organism: Methanimicrococcus hongohii (Prokaryotes > Archaea > Methanobacteriota > Methanimicrococcus)
Genes are placed on KEGG's reference pathway by orthology. The organism may not use every step.
Only part of this genome's gene assignments is listed here.
Class: Metabolism > Energy metabolism

The biological process of the nitrogen cycle is a complex interplay among different microorganisms catalyzing different reactions, where nitrogen is found in various oxidation states ranging from +5 in nitrate to -3 in ammonia. The core nitrogen cycle involves four reduction pathways and two oxidation pathways. Nitrogen fixation is the process of reducing atmospheric molecular nitrogen to ammonia, a biologically useful reduced form incorporated into amino acids and other vital compounds. The ability of fixing atmospheric nitrogen by the nitrogenase enzyme complex is present in restricted prokaryotes (diazotrophs). The other reduction pathways are assimilatory nitrate reduction and dissimilatory nitrate reduction both for conversion to ammonia, and denitrification. Denitrification is a respiration in which nitrate or nitrite is reduced as a terminal electron acceptor under low oxygen or anoxic conditions, producing gaseous nitrogen compounds (N2, NO and N2O) to the atmosphere. The two oxidation pathways are nitrification and anaerobic ammonium oxidation (anammox). Nitrification is the oxidation of ammonia (NH3) with oxygen into nitrite followed by the oxidation of nitrite into nitrate. The first step is performed by ammonia-oxidizing microorganisms (e.g., Nitrosomonas and Nitrosococcus) and the second step by nitrite-oxidizing microorganisms (e.g., Nitrobacter). Anammox is a biochemical process of oxidizing ammonium (NH4+) into dinitrogen gas (N2) using nitrite as an electron acceptor. It occurs in the anammoxosome, a membrane bound compartment inside the cytoplasm, of anammox bacteria (e.g., Planctomycetes).

Reactions:
- Ammonia => L-Glutamine. ATP + L-Glutamate + Ammonia <=> ADP + Orthophosphate + L-Glutamine (R00253, EC 6.3.1.2). Catalysed by glutamine synthetase: glnA (MmiHf6_17520).
- L-Glutamate <=> Ammonia. L-Glutamate + NADP+ + H2O <=> 2-Oxoglutarate + Ammonia + NADPH + H+ (R00248, EC 1.4.1.13, 1.4.1.4). Catalysed by glutamate dehydrogenase (NADP+): gdh (MmiHf6_14980); glutamate synthase (NADPH) small chain: gltD (MmiHf6_02150).
- L-Glutamine => L-Glutamate. 2 L-Glutamate + NADP+ <=> L-Glutamine + 2-Oxoglutarate + NADPH + H+ (R00114, EC 1.4.1.13). Catalysed by glutamate synthase (NADPH) small chain: gltD.
- CO2 => HCO3-. HCO3- + H+ <=> CO2 + H2O (R10092, EC 4.2.1.1). Catalysed by carbonic anhydrase: csh (MmiHf6_03600); carbonic anhydrase: yrdA (MmiHf6_12090).
- Hydroxylamine => Ammonia. Ammonia + NAD+ + H2O <=> Hydroxylamine + NADH + H+ (R00143, EC 1.7.99.1). Catalysed by hydroxylamine reductase: hcp (MmiHf6_05500).
